Amino acids and related molecules in Zunongwangia atlantica 22II14 10F7
Subsystem of EMBL GEMs Zunongwangia atlantica 22II14 10F7, a genome-scale metabolic model of Zunongwangia atlantica 22II14 10F7. It holds 12 reactions and 8 genes.
The model file names no subsystems; reactions are grouped by the subsystem or pathway that their identifiers have in BiGG, VMH, KEGG or MetaCyc, so a group may be only a fragment of its pathway.

- (R)-2,3-Dihydroxy-3-methylpentanoate -> H2O + R 2 Oxo 3 methylpentanoate in the cytosol. Dihydroxy acid dehydratase  2 3 dihydroxy 3 methylpentanoate, no gene assigned.
- H2O + L-Isoleucine + NAD+ <-> H+ + NADH + Ammonium + R 2 Oxo 3 methylpentanoate in the cytosol. Isoleucine dehydrogenase (EC 1.4.1.20, 1.4.1.9), encoded by WP_084840960.1.
- L-Glutamine + 5-[(5-phospho-1-deoxyribulos-1-ylamino)methylideneamino]-1-(5-phosphoribosyl)imidazole-4-carboxamide -> 5-Amino-1-(5-Phospho-D-ribosyl)imidazole-4-carboxamide + D-erythro-1-(Imidazol-4-yl)glycerol 3-phosphate + L-Glutamate + 2 H+ in the cytosol. Imidazole glycerol 3 phosphate synthase (EC 2.4.2.-, 4.1.3.-, 4.3.2.), encoded by WP_084843062.1.
- L-Glutamate + 3-(Imidazol-4-yl)-2-oxopropyl phosphate -> 2-Oxoglutarate + H+ + L-Histidinol phosphate in the cytosol. Histidinol phosphate transaminase (EC 2.6.1.9), encoded by WP_084840733.1.
- H2O + 4-Imidazolone-5-propanoate -> N-Formimidoyl-L-glutamate in the cytosol. Imidazolonepropionase (EC 3.5.2, 3.5.2.7), encoded by WP_084841732.1.
- CoA + NAD+ + S Methylmalonate semialdehyde -> CO2 + NADH + Propanoyl-CoA in the cytosol. Methylmalonate semialdehyde dehydrogenase  acylating, no gene assigned.
- Carbamoyl phosphate + L Ornithine <-> L-Citrulline + H+ + Phosphate in the cytosol. Ornithine carbamoyltransferase (EC 2.1.3.3), encoded by WP_084840333.1.
- H+ + H2O + 1-(5-Phosphoribosyl)-AMP -> 1-(5-Phosphoribosyl)-5-[(5-phosphoribosylamino)methylideneamino]imidazole-4-carboxamide in the cytosol. Phosphoribosyl AMP cyclohydrolase (EC 3.5.4.19), encoded by WP_084843063.1.
- O-Succinyl-L-homoserine + Methanethiol -> H+ + L-Methionine + Succinate in the cytosol. O succinylhomoserine lyase  methanethiol (EC 4.2.99.9), no gene assigned.
- Hydrogen peroxide + L-Methionine -> H2O + L Methionine S oxide in the cytosol. L methionine S oxide reductase  H2O2, encoded by WP_084842108.1.
- Reduced thioredoxin + L Methionine S oxide -> H2O + L-Methionine + Oxidized thioredoxin in the cytosol. L methionine S oxide reductase  trdrd (EC 1.8.4.13, 1.8.4.14), encoded by WP_084842108.1.
- L-Cysteine + H2O -> H+ + Hydrogen sulfide + Ammonium + Pyruvate in the cytosol. Tryptophanase  L cysteine (EC 4.4.1.1, 4.4.1.28, 4.4.1.8), encoded by WP_084843136.1.

Genes: WP_084840733.1, WP_084843062.1, WP_084840960.1, WP_084841732.1, WP_084842108.1, WP_084840333.1, WP_084843063.1, WP_084843136.1